MapMan bin: Cellular respiration > tricarboxylic acid cycle > succinate dehydrogenase complex > components > component SDH5
Species: Tripterygium wilfordii
Database: MapMan bin assignment (PLAZA 5.0)
Identifier: 2.3.6.1.5
Parent bin: Cellular respiration > tricarboxylic acid cycle > succinate dehydrogenase complex > components

Genes assigned to this bin (2):
- TWI36G1713
- TWI36G1445
